Pathway: Vancomycin resistance - Georhizobium profundi
KEGG pathway abaw01502
Organism: Georhizobium profundi (Prokaryotes > Bacteria > Alphaproteobacteria > Georhizobium)
Genes are placed on KEGG's reference pathway by orthology. The organism may not use every step.
Class: Human Diseases > Drug resistance: antimicrobial

Vancomycin (VCM) is a glycopeptide antibiotic agent that inhibits the synthesis of peptidolgycan in the production of bacterial cell walls. It is active in most Gram-positive bacteria and acts by binding to the D-Ala-D-Ala C-terminus of pentapeptide, thus blocking the addition of subunits to the peptidoglycan backbone. The resistance to VCM was first described among enterococci in the late 1980s in Europe. Subsequently, vancomycin-resistant enteococci (VRE) have been observed in many countries. The genes encoding resistance are carried on plasmids that can tranfer themselves from cell to cell and on tranponsons that can jump from plamids to the chromosome. Up to now, at least six resistance operon types are characterized, namely VanA, VanB, VanC, VanD, VanE and VanG. The VanA and VanB operons are detected on plasmids or in the chromosome, whereas the rest are found in the chromosome. In addition, Streptomyces, which is non-pathogenic, non-glycopeptide-producing actinomycete, also shows high-level resistance to VCM. In Streptomyces, novel genes (vanK and vanJ) are characterized with no counterparts found in the resistance clusters of pathogenic bacteria. The expression of vancomycin resistance pathway is induced by the VanS-VanR two component system, and D-Ala-D-Lac or D-Ala-D-Ser dipsipeptides are formed in place of D-Ala-D-Ala dipeptide. Thus, VCM cannot bind to pentadepsipeptide[D-Lac] or pentadepsipeptide[D-Ser]. The D-Ala-D-Lac variation shows high levels of resistance to VCM, especially in VanA type, wheras the D-Ala-D-Ser variation shows low levels of resistance. The modified pepidoglycan can interact with cross-linking enzymes (PBPs), thus cell wall is successfully formed.

[Genes]
D5400_08330: phospho-N-acetylmuramoyl-pentapeptide-transferase [K01000; EC 2.7.8.13]
alr (D5400_15330): alanine racemase [K01775; EC 5.1.1.1]
D5400_08360: D-alanine--D-alanine ligase [K01921; EC 6.3.2.4]
D5400_08325: UDP-N-acetylmuramoylalanyl-D-glutamyl-2,6-diaminopimelate--D-alanyl-D-alanine ligase [K01929; EC 6.3.2.10]
murG (D5400_08345): undecaprenyldiphospho-muramoylpentapeptide beta-N-acetylglucosaminyltransferase [K02563; EC 2.4.1.227]
